Histidine metabolism - Priestia flexa
KEGG pathway bfx00340
Organism: Priestia flexa (Prokaryotes > Bacteria > Bacilli > Priestia)
Derived from the reference map by orthology, which does not show that the pathway is active here.
Class: Metabolism > Amino acid metabolism

[Histidine biosynthesis, PRPP => histidine (module M00026, complete in this genome)]
1. 5-Phospho-alpha-D-ribose 1-diphosphate <=> 1-(5-Phospho-D-ribosyl)-ATP. 1-(5-Phospho-D-ribosyl)-ATP + Diphosphate <=> ATP + 5-Phospho-alpha-D-ribose 1-diphosphate (R01071, EC 2.4.2.17). Catalysed by ATP phosphoribosyltransferase: BC359_02395; ATP phosphoribosyltransferase regulatory subunit: BC359_02390.
2. 1-(5-Phospho-D-ribosyl)-ATP => Phosphoribosyl-AMP. 1-(5-Phospho-D-ribosyl)-ATP + H2O <=> Phosphoribosyl-AMP + Diphosphate (R04035, EC 3.6.1.31). Catalysed by phosphoribosyl-AMP cyclohydrolase / phosphoribosyl-ATP pyrophosphohydrolase: BC359_02425.
3. Phosphoribosyl-AMP => 5-(5-Phospho-D-ribosylaminoformimino)-1-(5-phosphoribosyl)-imidazole-4-carboxamide. Phosphoribosyl-AMP + H2O <=> 5-(5-Phospho-D-ribosylaminoformimino)-1-(5-phosphoribosyl)-imidazole-4-carboxamide (R04037, EC 3.5.4.19). Catalysed by phosphoribosyl-AMP cyclohydrolase / phosphoribosyl-ATP pyrophosphohydrolase: BC359_02425.
4. 5-(5-Phospho-D-ribosylaminoformimino)-1-(5-phosphoribosyl)-imidazole-4-carboxamide <=> N-(5'-Phospho-D-1'-ribulosylformimino)-5-amino-1-(5''-phospho-D-ribosyl)-4-imidazolecarboxamide (R04640, EC 5.3.1.16). Catalysed by phosphoribosylformimino-5-aminoimidazole carboxamide ribotide isomerase: BC359_02415.
5. N-(5'-Phospho-D-1'-ribulosylformimino)-5-amino-1-(5''-phospho-D-ribosyl)-4-imidazolecarboxamide => D-erythro-1-(Imidazol-4-yl)glycerol 3-phosphate. N-(5'-Phospho-D-1'-ribulosylformimino)-5-amino-1-(5''-phospho-D-ribosyl)-4-imidazolecarboxamide + L-Glutamine <=> D-erythro-1-(Imidazol-4-yl)glycerol 3-phosphate + 1-(5'-Phosphoribosyl)-5-amino-4-imidazolecarboxamide + L-Glutamate (R04558, EC 4.3.2.10). Catalysed by imidazole glycerol-phosphate synthase subunit HisF: BC359_02420; imidazole glycerol-phosphate synthase subunit HisH: BC359_02410.
6. D-erythro-1-(Imidazol-4-yl)glycerol 3-phosphate => 3-(Imidazol-4-yl)-2-oxopropyl phosphate. D-erythro-1-(Imidazol-4-yl)glycerol 3-phosphate <=> 3-(Imidazol-4-yl)-2-oxopropyl phosphate + H2O (R03457, EC 4.2.1.19). Catalysed by imidazoleglycerol-phosphate dehydratase: BC359_02405.
7. 3-(Imidazol-4-yl)-2-oxopropyl phosphate <=> L-Histidinol phosphate. L-Histidinol phosphate + 2-Oxoglutarate <=> 3-(Imidazol-4-yl)-2-oxopropyl phosphate + L-Glutamate (R03243, EC 2.6.1.9). Catalysed by histidinol-phosphate aminotransferase: BC359_06150, BC359_07400.
8. L-Histidinol phosphate => L-Histidinol. L-Histidinol phosphate + H2O <=> L-Histidinol + Orthophosphate (R03013, EC 3.1.3.15). Catalysed by histidinol-phosphatase (PHP family): BC359_13615, BC359_03700.
9. L-Histidinol => L-Histidinal. L-Histidinol + NAD+ <=> L-Histidinal + NADH + H+ (R03012, EC 1.1.1.23). Catalysed by histidinol dehydrogenase: BC359_02400.
10. L-Histidinal => L-Histidine. L-Histidinal + H2O + NAD+ <=> L-Histidine + NADH + H+ (R01163, EC 1.1.1.23). Catalysed by histidinol dehydrogenase: BC359_02400.

[Further reactions]
* Imidazole-4-acetaldehyde => Imidazole-4-acetate. Imidazole-4-acetaldehyde + NAD+ + H2O <=> Imidazole-4-acetate + NADH + H+ (R04065, EC 1.2.1.3). Catalysed by aldehyde dehydrogenase (NAD+): BC359_12665, BC359_13045.

[Modules complete in this genome]
* Histidine biosynthesis, PRPP => histidine (M00026)
